Organism: Geodermatophilus nigrescens. Proteins placed by automatic annotation (unreviewed entries).

Sub-pathway: (R)-pantoate from 3-methyl-2-oxobutanoate
Step 1 of 2: 3-methyl-2-oxobutanoate hydroxymethyltransferase (EC 2.1.2.11). Genes: panB (SAMN05444351_4160, A0A1M5QT54)
  (6R)-5,10-methylene-5,6,7,8-tetrahydrofolate + 3-methyl-2-oxobutanoate + H2O = 2-dehydropantoate + (6S)-5,6,7,8-tetrahydrofolate [RHEA:11824]

Sub-pathway: beta-alanine from L-aspartate
Step 1 of 1: aspartate 1-decarboxylase (EC 4.1.1.11). Genes: panD (SAMN05444351_0467, A0A1M5DNR9)
  L-aspartate + H(+) = beta-alanine + CO2 [RHEA:19497]

Sub-pathway: (R)-pantothenate from (R)-pantoate and beta-alanine
Step 1 of 1: pantoate--beta-alanine ligase (AMP-forming) (EC 6.3.2.1). Genes: panC (SAMN05444351_0466, A0A1M5DNY6)
  (R)-pantoate + beta-alanine + ATP = (R)-pantothenate + AMP + diphosphate + H(+) [RHEA:10912]

Pathway: (R)-pantothenate biosynthesis (cofactor biosynthesis) in Geodermatophilus nigrescens.
